Pathway: Butanoate metabolism - Cellulosimicrobium cellulans
KEGG pathway cceu00650
Organism: Cellulosimicrobium cellulans (Prokaryotes > Bacteria > Actinomycetota > Cellulosimicrobium)
Projected from a reference pathway through KEGG orthologs, so not all of it need apply to this organism.
Class: Metabolism > Carbohydrate metabolism

GABA (gamma-Aminobutyrate) shunt (module M00027, partly present):
(1) L-Glutamate => 4-Aminobutanoate. L-Glutamate <=> 4-Aminobutanoate + CO2 (R00261, EC 4.1.1.15). Catalysed by glutamate decarboxylase: CBR64_08420.
(2) 4-Aminobutanoate <=> Succinate semialdehyde. Reaction R01648 or R10178. No gene is listed for this step.
(3) Succinate semialdehyde => Succinate. Succinate semialdehyde + NAD+ + H2O <=> Succinate + NADH + H+ (R00713, EC 1.2.1.16). Catalysed by succinate-semialdehyde dehydrogenase / glutarate-semialdehyde dehydrogenase: gabD2 (CBR64_13840), CBR64_16580. Alternatively: Succinate semialdehyde + NADP+ + H2O <=> Succinate + NADPH + H+ (R00714, EC 1.2.1.16, 1.2.1.79). Catalysed by succinate-semialdehyde dehydrogenase / glutarate-semialdehyde dehydrogenase: gabD2, CBR64_16580.

Further reactions:
* Acetyl-CoA <=> Acetoacetyl-CoA. 2 Acetyl-CoA <=> CoA + Acetoacetyl-CoA (R00238, EC 2.3.1.9). Catalysed by acetyl-CoA C-acetyltransferase: CBR64_11045, CBR64_05015, CBR64_15780, CBR64_14750.
* Acetoacetate <=> (R)-3-Hydroxybutanoate. (R)-3-Hydroxybutanoate + NAD+ <=> Acetoacetate + NADH + H+ (R01361, EC 1.1.1.30). Catalysed by 3-hydroxybutyrate dehydrogenase: CBR64_14775.
* Acetoacetate <=> Acetoacetyl-CoA. Succinyl-CoA + Acetoacetate <=> Succinate + Acetoacetyl-CoA (R00410, EC 2.8.3.5). Catalysed by 3-oxoacid CoA-transferase subunit A: CBR64_14765.
* Succinate <=> Fumarate. Quinone + Succinate <=> Hydroquinone + Fumarate (R02164, EC 1.3.5.1). Catalysed by succinate dehydrogenase flavoprotein subunit: CBR64_15115; succinate dehydrogenase iron-sulfur subunit: CBR64_15110; succinate dehydrogenase cytochrome b subunit: CBR64_15125; succinate dehydrogenase membrane anchor subunit: CBR64_15120; succinate dehydrogenase flavoprotein subunit: CBR64_10260; succinate dehydrogenase iron-sulfur subunit: CBR64_10265.
* Pyruvate => Acetyl-CoA. Acetyl-CoA + Formate <=> CoA + Pyruvate (R00212, EC 2.3.1.54). Catalysed by formate C-acetyltransferase: CBR64_17560.
* Pyruvate => (S)-2-Acetolactate. (S)-2-Acetolactate + CO2 <=> 2 Pyruvate (R00226, EC 2.2.1.6). Catalysed by acetolactate synthase I/II/III large subunit: CBR64_01260; acetolactate synthase I/III small subunit: CBR64_01255.
* (R)-Acetoin <=> (R,R)-Butane-2,3-diol. (R,R)-Butane-2,3-diol + NAD+ <=> (R)-Acetoin + NADH + H+ (R02946, EC 1.1.1.4). Catalysed by (R,R)-butanediol dehydrogenase / meso-butanediol dehydrogenase / diacetyl reductase: CBR64_11510.
* Diacetyl => (R)-Acetoin. (R)-Acetoin + NAD+ <=> Diacetyl + NADH + H+ (R02855, EC 1.1.1.303). Catalysed by (R,R)-butanediol dehydrogenase / meso-butanediol dehydrogenase / diacetyl reductase: CBR64_11510.
* Butanal => Butanoyl-CoA. Butanal + CoA + NAD+ <=> Butanoyl-CoA + NADH + H+ (R01172, EC 1.2.1.10). Catalysed by acetaldehyde dehydrogenase / alcohol dehydrogenase: CBR64_01600.
* Poly-beta-hydroxybutyrate <=> (R)-3-((R)-3-Hydroxybutanoyloxy)butanoate. Poly-beta-hydroxybutyrate + H2O <=> Poly[(R)-3-hydroxybutanoate]x + (R)-3-((R)-3-Hydroxybutanoyloxy)butanoate (R05118, EC 3.1.1.75). Catalysed by poly(3-hydroxybutyrate) depolymerase: CBR64_14815.
* meso-2,3-Butanediol <=> (S)-Acetoin. meso-2,3-Butanediol + NAD+ <=> (S)-Acetoin + NADH + H+ (R10504, EC 1.1.1.-). Catalysed by (R,R)-butanediol dehydrogenase / meso-butanediol dehydrogenase / diacetyl reductase: CBR64_11510.
